Pentose phosphate pathway in Pelolinea submarina

Class: Carbohydrate degradation. Proteins placed by automatic annotation (unreviewed entries).

Sub-pathway: D-ribulose 5-phosphate from D-glucose 6-phosphate (oxidative stage)
Step 1 of 3: glucose-6-phosphate dehydrogenase (NADP(+)) (EC 1.1.1.49); glucose-6-phosphate dehydrogenase [NAD(P)(+)] (EC 1.1.1.363). Genes: zwf (DFR64_0821, A0A347ZT41)
  D-glucose 6-phosphate + NADP(+) = 6-phospho-D-glucono-1,5-lactone + NADPH + H(+) [RHEA:15841]
Step 3 of 3: phosphogluconate dehydrogenase (NADP(+)-dependent, decarboxylating) (EC 1.1.1.44). Genes: DFR64_2811 (A0A347ZWI7)
  6-phospho-D-gluconate + NADP(+) = D-ribulose 5-phosphate + CO2 + NADPH [RHEA:10116]
